Phosphatidylglycerol biosynthesis in Hydrogeniiclostridium mannosilyticum

Class: Phospholipid metabolism. Proteins placed by automatic annotation (unreviewed entries).

Sub-pathway: phosphatidylglycerol from CDP-diacylglycerol
Step 1 of 2: CDP-diacylglycerol--glycerol-3-phosphate 1-phosphatidyltransferase (EC 2.7.8.5). Genes: DPQ25_11355 (A0A328U9D7), pgsA (DPQ25_03910, A0A328UHP0)
  a CDP-1,2-diacyl-sn-glycerol + sn-glycerol 3-phosphate = a 1,2-diacyl-sn-glycero-3-phospho-(1'-sn-glycero-3'-phosphate) + CMP + H(+) [RHEA:12593]
